Hydrogen sulfide biosynthesis in Vitrella brassicaformis

Class: Sulfur metabolism. Proteins placed by automatic annotation (unreviewed entries).

Sub-pathway: sulfite from sulfate
Step 2 of 3: adenylyl-sulfate kinase (EC 2.7.1.25). Genes: Vbra_7723 (A0A0G4ELH3), Vbra_8915 (A0A0G4FAI4)
  adenosine 5'-phosphosulfate + ATP = 3'-phosphoadenylyl sulfate + ADP + H(+) [RHEA:24152]
